Cell cycle organisation > mitosis and meiosis > meiotic recombination > meiotic crossover > FIGL1-FLIP meiotic crossover regulator complex > ATPase component FIGL1
Sequoiadendron giganteum, MapMan bin assignment (PLAZA 5.0)

Identifier: 13.3.5.5.5.1
Parent bin: Cell cycle organisation > mitosis and meiosis > meiotic recombination > meiotic crossover > FIGL1-FLIP meiotic crossover regulator complex

Genes assigned to this bin (1):
- SEGI_09594
